# Protein modification > lipidation > glycophosphatidylinositol (GPI) anchor addition > GPI pre-assembly > GPI N-acetylglucosamine transferase complex > component PIG-P

Organism: Oryza sativa Japonica Group
Source: MapMan bin assignment (MapMan store resource 541)

Genes assigned to this bin (2):
- LOC107277657 (phosphatidylinositol N-acetylglucosaminyltransferase subunit P)
- LOC4349445 (phosphatidylinositol N-acetylglucosaminyltransferase subunit P)

Identifier: 18.3.4.1.1.4
Parent bin: Protein modification > lipidation > glycophosphatidylinositol (GPI) anchor addition > GPI pre-assembly > GPI N-acetylglucosamine transferase complex
